EMBL GEMs Arenimonas oryziterrae DSM 21050 YC6267: Transport, Outer Membrane
Organism: Arenimonas oryziterrae DSM 21050 YC6267
16 reactions and 10 genes.
The model file names no subsystems; reactions are grouped by the subsystem or pathway that their identifiers have in BiGG, VMH, KEGG or MetaCyc, so a group may be only a fragment of its pathway.

1. Ketogluconate transport via diffusion  extracellular to periplasm
   2-Dehydro-D-gluconate [extracellular space] <=> 2-Dehydro-D-gluconate [periplasm]

2. 4-Hydroxybenzoate transport (extracellular)
   4-Hydroxybenzoate [extracellular space] <=> 4-Hydroxybenzoate [periplasm]
   Genes: WP_022970319.1

3. Arsenate transporter (extracellular to periplasm)
   Arsenate [extracellular space] <=> Arsenate [periplasm]
   Genes: WP_022970319.1

4. Benzoate transport via diffusion (extracellular to periplasm)
   Benzoate [extracellular space] <=> Benzoate [periplasm]
   Genes: WP_022970319.1

5. Cromate transport via diffusion (extracellular to periplasm)
   Chromate [extracellular space] <=> Chromate [periplasm]
   Genes: WP_022970319.1

6. Fe-enterobactin transport via ton system (extracellular)
   Fe-enterobactin [extracellular space] + H+ [periplasm] => H+ [cytosol] + Fe-enterobactin [periplasm]

7. Guanine transport via diffusion (extracellular to periplasm)
   Guanine [extracellular space] <=> Guanine [periplasm]
   Genes: WP_022970319.1

8. Isobutyrate transport via diffusion (extracellular to periplasm)
   Isobutyrate [extracellular space] <=> Isobutyrate [periplasm]
   Genes: WP_022970319.1

9. KDO(2)-lipid IV A transport via vector (periplasm to extracellular)
   KDO(2)-lipid IV(A) [periplasm] => KDO(2)-lipid IV(A) [extracellular space]

10. Oxalate:Formate antiporter (extracellular to periplasm)
   Oxalate [extracellular space] <=> Oxalate [periplasm]
   Genes: WP_022970319.1

11. Salmochelin S4 Fe III transport via ton system extracellular
   H+ [periplasm] + Salmochelin-S4-Fe-III [extracellular space] => H+ [cytosol] + Salmochelin-S4-Fe-III [periplasm]
   Genes: (WP_022968359.1 and WP_022970052.1 and WP_022970053.1 and WP_026802558.1) or (WP_022969630.1 and WP_022970052.1 and WP_022970053.1 and WP_026802558.1) or (WP_022970052.1 and WP_022970053.1 and WP_022970410.1 and WP_026802558.1)

12. Toluene  outer membrane porin transport
   Toluene [extracellular space] <=> Toluene [periplasm]
   Genes: WP_022970319.1

13. Novobiocin transport via diffusion (extracellular to periplasm)
   Novobiocin [extracellular space] <=> Novobiocin [periplasm]
   Genes: none (spontaneous)

14. Novobiocin transport via TolC system
   H+ [periplasm] + Novobiocin [periplasm] => H+ [cytosol] + Novobiocin [extracellular space]
   Genes: WP_022969719.1 and WP_022969720.1 and WP_022970423.1

15. Rifampin transport via diffusion (extracellular to periplasm)
   Rifampin [extracellular space] <=> Rifampin [periplasm]
   Genes: none (spontaneous)

16. Rifampin transport via TolC system
   H+ [periplasm] + Rifampin [periplasm] => H+ [cytosol] + Rifampin [extracellular space]
   Genes: WP_022969719.1 and WP_022969720.1 and WP_022970423.1